One subsystem of 16bestgem Dictyota dichotoma MALE, a genome-scale metabolic model of Dictyota dichotoma: 4 reactions and 24 genes.

- 2-phospho-D-glycerate <-> phosphoenolpyruvate + H2O in the cytosol. 2-Phospho-D-glycerate hydro-lyase, encoded by (D_dichotoma_M_contig3076_10634_1) or (D_dichotoma_M_contig65_17428_1) or (D_dichotoma_M_contig259_8925_1) or (D_dichotoma_M_contig2030_6477_1).
- H+ + phosphoenolpyruvate + ADP -> pyruvate + ATP in the cytosol. ATP:pyruvate O2-phosphotransferase, encoded by (D_dichotoma_M_contig259_8924_1) or (D_dichotoma_M_contig1367_2730_1) or (D_dichotoma_M_contig100_86_1) or (D_dichotoma_M_contig412_13454_1) or (D_dichotoma_M_contig2034_6498_1).
- pyruvate + NAD+ + CoA -> acetyl-CoA + CO2 + NADH in the cytosol. pyruvate dehydrogenase (NAD+), encoded by (D_dichotoma_M_contig2238_7478_1) or (D_dichotoma_M_contig2550_8779_1 and D_dichotoma_M_contig4639_14572_1) or (D_dichotoma_M_contig590_16767_1) or (D_dichotoma_M_contig4639_14572_1) or (D_dichotoma_M_contig2078_6746_1) or (D_dichotoma_M_contig1936_5958_1).
- 2-phospho-D-glycerate <-> 3-phospho-D-glycerate in the cytosol. 2-Phospho-D-glycerate 2,3-phosphomutase, encoded by (D_dichotoma_M_contig277_9538_1) or (D_dichotoma_M_contig2072_6666_1) or (D_dichotoma_M_contig3_10387_1) or (D_dichotoma_M_contig102_259_1) or (D_dichotoma_M_contig408_13356_1) or (D_dichotoma_M_contig21_6850_1) or (D_dichotoma_M_contig708_17983_1) or (D_dichotoma_M_contig3658_12277_1) or (D_dichotoma_M_contig93_20045_1 and D_dichotoma_M_contig277_9538_1).

Genes: D_dichotoma_M_contig3076_10634_1, D_dichotoma_M_contig65_17428_1, D_dichotoma_M_contig259_8925_1, D_dichotoma_M_contig2030_6477_1, D_dichotoma_M_contig277_9538_1, D_dichotoma_M_contig2072_6666_1, D_dichotoma_M_contig3_10387_1, D_dichotoma_M_contig102_259_1, D_dichotoma_M_contig408_13356_1, D_dichotoma_M_contig21_6850_1, D_dichotoma_M_contig708_17983_1, D_dichotoma_M_contig3658_12277_1, D_dichotoma_M_contig93_20045_1, D_dichotoma_M_contig259_8924_1, D_dichotoma_M_contig1367_2730_1, D_dichotoma_M_contig100_86_1, D_dichotoma_M_contig412_13454_1, D_dichotoma_M_contig2034_6498_1, D_dichotoma_M_contig2238_7478_1, D_dichotoma_M_contig2550_8779_1, D_dichotoma_M_contig4639_14572_1, D_dichotoma_M_contig590_16767_1, D_dichotoma_M_contig2078_6746_1, D_dichotoma_M_contig1936_5958_1

Subsystem: photosynthetic 3-hydroxybutanoate biosynthesis (engineered)